Coenzyme A biosynthesis in Acinetobacter colistiniresistens

Class: Cofactor biosynthesis. Proteins placed by automatic annotation (unreviewed entries).

Sub-pathway: CoA from (R)-pantothenate
Step 1 of 5: pantothenate kinase (EC 2.7.1.33). Genes: coaX (F889_01767, N9R785)
  (R)-pantothenate + ATP = (R)-4'-phosphopantothenate + ADP + H(+) [RHEA:16373]
Step 3 of 5: phosphopantothenoylcysteine decarboxylase (EC 4.1.1.36); phosphopantothenate--cysteine ligase (CTP) (EC 6.3.2.5). Genes: coaBC (F889_03503, N9QR84)
  N-[(R)-4-phosphopantothenoyl]-L-cysteine + H(+) = (R)-4'-phosphopantetheine + CO2 [RHEA:16793]
  (R)-4'-phosphopantothenate + L-cysteine + CTP = N-[(R)-4-phosphopantothenoyl]-L-cysteine + CMP + diphosphate + H(+) [RHEA:19397]
Step 4 of 5: pantetheine-phosphate adenylyltransferase (EC 2.7.7.3). Genes: coaD (F889_01844, N9PM97)
  (R)-4'-phosphopantetheine + ATP + H(+) = 3'-dephospho-CoA + diphosphate [RHEA:19801]
Step 5 of 5: dephospho-CoA kinase (EC 2.7.1.24). Genes: coaE (F889_03875, N9R053)
  3'-dephospho-CoA + ATP = ADP + CoA + H(+) [RHEA:18245]
